A KEGG organism pathway
Organism: Chlorobium limicola (Prokaryotes > Bacteria > Chlorobiota > Chlorobium)
Derived from the reference map by orthology, which does not show that the pathway is active here.

## Reactions
- Succinate semialdehyde => Succinate. Succinate semialdehyde + NAD+ + H2O <=> Succinate + NADH + H+ (R00713, EC 1.2.1.16). Catalysed by succinate-semialdehyde dehydrogenase / glutarate-semialdehyde dehydrogenase: Clim_0388.
- Succinate semialdehyde => Succinate. Succinate semialdehyde + NADP+ + H2O <=> Succinate + NADPH + H+ (R00714, EC 1.2.1.16, 1.2.1.79). Catalysed by succinate-semialdehyde dehydrogenase / glutarate-semialdehyde dehydrogenase: Clim_0388.
- L-Glutamate <=> Ammonia + 2-Oxoglutarate. L-Glutamate + NAD+ + H2O <=> 2-Oxoglutarate + Ammonia + NADH + H+ (R00243, EC 1.4.1.3). Catalysed by glutamate dehydrogenase (NAD(P)+): Clim_0179.
- L-Glutamate <=> Ammonia + 2-Oxoglutarate. L-Glutamate + NADP+ + H2O <=> 2-Oxoglutarate + Ammonia + NADPH + H+ (R00248, EC 1.4.1.13, 1.4.1.3). Catalysed by glutamate dehydrogenase (NAD(P)+): Clim_0179; glutamate synthase (NADPH) large chain: Clim_1937; glutamate synthase (NADPH) small chain: Clim_2002, Clim_1936.
- L-Glutamine + 2-Oxoglutarate => L-Glutamate. 2 L-Glutamate + NADP+ <=> L-Glutamine + 2-Oxoglutarate + NADPH + H+ (R00114, EC 1.4.1.13). Catalysed by glutamate synthase (NADPH) large chain: Clim_1937; glutamate synthase (NADPH) small chain: Clim_2002, Clim_1936.
- L-Glutamate => L-Glutamine. ATP + L-Glutamate + Ammonia <=> ADP + Orthophosphate + L-Glutamine (R00253, EC 6.3.1.2). Catalysed by glutamine synthetase: Clim_0919.
- L-Glutamine => Ammonia + L-Glutamate. L-Glutamine + H2O <=> L-Glutamate + Ammonia (R00256, EC 3.5.1.2, 6.3.5.5). Catalysed by carbamoyl-phosphate synthase large subunit: Clim_0467, Clim_1967; carbamoyl-phosphate synthase small subunit: Clim_2299; phosphoribosylformylglycinamidine synthase subunit PurQ / glutaminase: Clim_1523.
- L-Glutamine => Carbamoyl phosphate. 2 ATP + L-Glutamine + HCO3- + H2O <=> 2 ADP + Orthophosphate + L-Glutamate + Carbamoyl phosphate (R00575, EC 6.3.5.5). Catalysed by carbamoyl-phosphate synthase large subunit: Clim_0467, Clim_1967; carbamoyl-phosphate synthase small subunit: Clim_2299.
- L-Glutamine => D-Glucosamine 6-phosphate. L-Glutamine + D-Fructose 6-phosphate <=> L-Glutamate + D-Glucosamine 6-phosphate (R00768, EC 2.6.1.16). Catalysed by glutamine---fructose-6-phosphate transaminase (isomerizing): Clim_0089.
- L-Glutamine => 5-Phosphoribosylamine. 5-Phosphoribosylamine + Diphosphate + L-Glutamate <=> L-Glutamine + 5-Phospho-alpha-D-ribose 1-diphosphate + H2O (R01072, EC 2.4.2.14). Catalysed by amidophosphoribosyltransferase: Clim_1771.
- L-Alanine <=> Pyruvate. L-Alanine + 2-Oxoglutarate <=> Pyruvate + L-Glutamate (R00258, EC 2.6.1.2). Catalysed by alanine-synthesizing transaminase: Clim_1803.
- Pyruvate => L-Alanine. L-Alanine + NAD+ + H2O <=> Pyruvate + Ammonia + NADH + H+ (R00396, EC 1.4.1.1). Catalysed by alanine dehydrogenase: Clim_1654, Clim_0767.
- L-Aspartate <=> Oxaloacetate. L-Aspartate + 2-Oxoglutarate <=> Oxaloacetate + L-Glutamate (R00355, EC 2.6.1.1). Catalysed by aspartate aminotransferase: Clim_1187.
- L-Aspartate => Oxaloacetate. L-Aspartate + H2O + Oxygen <=> Oxaloacetate + Ammonia + Hydrogen peroxide (R00357, EC 1.4.3.16). Catalysed by L-aspartate oxidase: Clim_0525.
- L-Asparagine => L-Aspartate. L-Asparagine + H2O <=> L-Aspartate + Ammonia (R00485, EC 3.5.1.1). Catalysed by L-asparaginase: Clim_0159.
- L-Aspartate => N6-(1,2-Dicarboxyethyl)-AMP. GTP + IMP + L-Aspartate <=> GDP + Orthophosphate + N6-(1,2-Dicarboxyethyl)-AMP (R01135, EC 6.3.4.4). Catalysed by adenylosuccinate synthase: Clim_2196.
- N6-(1,2-Dicarboxyethyl)-AMP => Fumarate. N6-(1,2-Dicarboxyethyl)-AMP <=> Fumarate + AMP (R01083, EC 4.3.2.2). Catalysed by adenylosuccinate lyase: Clim_0991.
- L-Aspartate => N-Carbamoyl-L-aspartate. Carbamoyl phosphate + L-Aspartate <=> Orthophosphate + N-Carbamoyl-L-aspartate (R01397, EC 2.1.3.2). Catalysed by aspartate carbamoyltransferase catalytic subunit: Clim_1788.
- L-Aspartate => N-(L-Arginino)succinate. ATP + L-Citrulline + L-Aspartate <=> AMP + Diphosphate + N-(L-Arginino)succinate (R01954, EC 6.3.4.5). Catalysed by argininosuccinate synthase: Clim_1250.
- N-(L-Arginino)succinate => Fumarate. N-(L-Arginino)succinate <=> Fumarate + L-Arginine (R01086, EC 4.3.2.1). Catalysed by argininosuccinate lyase: Clim_1251.

Name of this pathway: Alanine, aspartate and glutamate metabolism - Chlorobium limicola
KEGG pathway cli00250
Class: Metabolism > Amino acid metabolism
